Coenzyme metabolism > molybdenum cofactor biosynthesis > molybdenum ion insertion > bifunctional molybdopterin adenylyltransferase and molybdenumtransferase (CNX1)
Chenopodium quinoa, MapMan bin assignment (PLAZA 5.0)

Identifier: 7.1.3.1
Parent bin: Coenzyme metabolism > molybdenum cofactor biosynthesis > molybdenum ion insertion

Genes assigned to this bin (2):
- LOC110683519 (molybdopterin biosynthesis protein CNX1-like)
- LOC110688211 (molybdopterin biosynthesis protein CNX1-like)
